Phosphatidylethanolamine biosynthesis in Metarhizium brunneum

Class: Phospholipid metabolism. Proteins placed by automatic annotation (unreviewed entries).

Sub-pathway: phosphatidylethanolamine from CDP-diacylglycerol
Step 1 of 2: CDP-diacylglycerol--serine O-phosphatidyltransferase (EC 2.7.8.8). Genes: pps1 (G6M90_00g042840, A0A7D5Z270)
  a CDP-1,2-diacyl-sn-glycerol + L-serine = a 1,2-diacyl-sn-glycero-3-phospho-L-serine + CMP + H(+) [RHEA:16913]
Step 2 of 2: phosphatidylserine decarboxylase (EC 4.1.1.65). Genes: PSD1 (G6M90_00g089100, A0A7D5V262), psd3_1 (G6M90_00g104540, A0A7D5V3A9)
  a 1,2-diacyl-sn-glycero-3-phospho-L-serine + H(+) = a 1,2-diacyl-sn-glycero-3-phosphoethanolamine + CO2 [RHEA:20828]

Not placed at a step:
Other members. Genes: Pcyt2 (G6M90_00g079650, A0A7D5YTM7)
